Chloroalkane and chloroalkene degradation - Pseudomonas silesiensis
KEGG pathway psil00625
Organism: Pseudomonas silesiensis (Prokaryotes > Bacteria > other Gammaproteobacteria > Pseudomonas)
Projected from a reference pathway through KEGG orthologs, so not all of it need apply to this organism.
Class: Metabolism > Xenobiotics biodegradation and metabolism

## Reactions
* Formaldehyde => Formate. Formaldehyde + NAD+ + H2O <=> Formate + NADH + H+ (R00604, EC 1.2.1.46). Catalysed by glutathione-independent formaldehyde dehydrogenase: PMA3_27915.
* 2-Chloroethanol => Chloroacetaldehyde. 2-Chloroethanol + 2 Ferricytochrome c <=> Chloroacetaldehyde + 2 Ferrocytochrome c + 2 H+ (R05285, EC 1.1.2.8). Catalysed by alcohol dehydrogenase (cytochrome c): PMA3_15680, PMA3_15655.
* Chloroacetaldehyde => Chloroacetic acid. Chloroacetaldehyde + NAD+ + H2O <=> Chloroacetic acid + NADH + H+ (R05286, EC 1.2.1.3). Catalysed by aldehyde dehydrogenase (NAD+): PMA3_26270.
* Chloroacetic acid => Glycolate. Chloroacetic acid + H2O <=> Glycolate + Hydrochloric acid (R05287, EC 3.8.1.2). Catalysed by 2-haloacid dehalogenase: PMA3_14445.
* trans-3-Chloro-2-propene-1-ol => trans-3-Chloroallyl aldehyde. trans-3-Chloro-2-propene-1-ol + NAD+ <=> trans-3-Chloroallyl aldehyde + NADH + H+ (R05233, EC 1.1.1.1). Catalysed by S-(hydroxymethyl)glutathione dehydrogenase / alcohol dehydrogenase: PMA3_19130, PMA3_04940; alcohol dehydrogenase: PMA3_19175, PMA3_22770.
* trans-3-Chloroallyl aldehyde => trans-3-Chloroacrylic acid. trans-3-Chloroallyl aldehyde + H2O <=> trans-3-Chloroacrylic acid + 2 H+ (R05237, EC 1.2.1.3). Catalysed by aldehyde dehydrogenase (NAD+): PMA3_26270.
* cis-3-Chloro-2-propene-1-ol => cis-3-Chloroallyl aldehyde. cis-3-Chloro-2-propene-1-ol + NAD+ <=> cis-3-Chloroallyl aldehyde + NADH + H+ (R05234, EC 1.1.1.1). Catalysed by S-(hydroxymethyl)glutathione dehydrogenase / alcohol dehydrogenase: PMA3_19130, PMA3_04940; alcohol dehydrogenase: PMA3_19175, PMA3_22770.
* cis-3-Chloroallyl aldehyde => cis-3-Chloroacrylic acid. cis-3-Chloroallyl aldehyde + H2O <=> cis-3-Chloroacrylic acid + 2 H+ (R05238, EC 1.2.1.3). Catalysed by aldehyde dehydrogenase (NAD+): PMA3_26270.
